One subsystem of ecModel (Yeast-Species-GEMs, ec_Eremothecium_sinecaudum_GEM), a genome-scale metabolic model of Eremothecium sinecaudum: 13 reactions and 10 genes.

reaction | equation | compartment | EC | gene rule | PMID
2-hexaprenyl-6-methoxyphenol monooxygenase (No1) | 2-hexaprenyl-6-methoxyphenol [mitochondrion] + oxygen [mitochondrion] + 1.4029e-05 prot_A0A0X8HQT7 [cytoplasm] + 1.4029e-05 prot_A0A109UW04 [cytoplasm] + 1.4029e-05 prot_A0A109UXF6 [cytoplasm] + 1.4029e-05 prot_A0A109UZE0 [cytoplasm] + 1.4029e-05 prot_A0A120K1N2 [cytoplasm] + 1.4029e-05 prot_A0A120K2M9 [cytoplasm] + 1.4029e-05 prot_A0A120K2N0 [cytoplasm] → 2-hexaprenyl-6-methoxy-1,4-benzoquinone [mitochondrion] + H2O [mitochondrion] | several | - | COQ4 and COQ8 and COQ6 and COQ9 and COQ5 and COQ3 and CAT5 | -
2-hexaprenyl-6-methoxy-1,4-benzoquinone methyltransferase (No1) | 2-hexaprenyl-6-methoxy-1,4-benzoquinone [mitochondrion] + S-adenosyl-L-methionine [mitochondrion] + 3.9683e-05 prot_A0A0X8HQT7 [cytoplasm] + 3.9683e-05 prot_A0A109UW04 [cytoplasm] + 3.9683e-05 prot_A0A109UXF6 [cytoplasm] + 3.9683e-05 prot_A0A109UZE0 [cytoplasm] + 3.9683e-05 prot_A0A120K1N2 [cytoplasm] + 3.9683e-05 prot_A0A120K2M9 [cytoplasm] + 3.9683e-05 prot_A0A120K2N0 [cytoplasm] → 2-hexaprenyl-6-methoxy-3-methyl-1,4-benzoquinone [mitochondrion] + H+ [mitochondrion] + S-adenosyl-L-homocysteine [mitochondrion] | several | - | COQ4 and COQ8 and COQ6 and COQ9 and COQ5 and COQ3 and CAT5 | -
quinone oxidoreductase (No1) | 2-hexaprenyl-6-methoxy-3-methyl-1,4-benzoquinone [mitochondrion] + H+ [mitochondrion] + NADH [mitochondrion] + oxygen [mitochondrion] + 0.00020425 prot_A0A0X8HQT7 [cytoplasm] + 0.00020425 prot_A0A109UW04 [cytoplasm] + 0.00020425 prot_A0A109UXF6 [cytoplasm] + 0.00020425 prot_A0A109UZE0 [cytoplasm] + 0.00020425 prot_A0A120K1N2 [cytoplasm] + 0.00020425 prot_A0A120K2M9 [cytoplasm] + 0.00020425 prot_A0A120K2N0 [cytoplasm] → 2-hexaprenyl-5-hydroxy-6-methoxy-3-methyl-1,4-benzoquinone [mitochondrion] + H2O [mitochondrion] + NAD [mitochondrion] | several | - | COQ4 and COQ8 and COQ6 and COQ9 and COQ5 and COQ3 and CAT5 | -
hexaprenyldihydroxybenzoate methyltransferase (No1) | 2-hexaprenyl-5-hydroxy-6-methoxy-3-methyl-1,4-benzoquinone [mitochondrion] + H+ [mitochondrion] + S-adenosyl-L-methionine [mitochondrion] + 3.9683e-05 prot_A0A0X8HQT7 [cytoplasm] + 3.9683e-05 prot_A0A109UW04 [cytoplasm] + 3.9683e-05 prot_A0A109UXF6 [cytoplasm] + 3.9683e-05 prot_A0A109UZE0 [cytoplasm] + 3.9683e-05 prot_A0A120K1N2 [cytoplasm] + 3.9683e-05 prot_A0A120K2M9 [cytoplasm] + 3.9683e-05 prot_A0A120K2N0 [cytoplasm] → S-adenosyl-L-homocysteine [mitochondrion] + ubiquinol-6 [mitochondrion] | several | - | COQ4 and COQ8 and COQ6 and COQ9 and COQ5 and COQ3 and CAT5 | -
hydroxybenzoate octaprenyltransferase (No1) | 4-hydroxybenzoate [mitochondrion] + hexaprenyl diphosphate [mitochondrion] + 0.036619 prot_A0A0X8HVM1 [cytoplasm] → 3-hexaprenyl-4-hydroxybenzoic acid [mitochondrion] + diphosphate [mitochondrion] | several | - | COQ2 | -
S-adenosyl-L-methionine:3-hexaprenyl-4,5-dihydroxylate O-methyltransferase (No1) | 3-hexaprenyl-4,5-dihydroxybenzoic acid [mitochondrion] + S-adenosyl-L-methionine [mitochondrion] + 3.9683e-05 prot_A0A0X8HQT7 [cytoplasm] + 3.9683e-05 prot_A0A109UW04 [cytoplasm] + 3.9683e-05 prot_A0A109UXF6 [cytoplasm] + 3.9683e-05 prot_A0A109UZE0 [cytoplasm] + 3.9683e-05 prot_A0A120K1N2 [cytoplasm] + 3.9683e-05 prot_A0A120K2M9 [cytoplasm] + 3.9683e-05 prot_A0A120K2N0 [cytoplasm] → 3-hexaprenyl-4-hydroxy-5-methoxybenzoic acid [mitochondrion] + H+ [mitochondrion] + S-adenosyl-L-homocysteine [mitochondrion] | several | - | COQ4 and COQ8 and COQ6 and COQ9 and COQ5 and COQ3 and CAT5 | -
2-aminoadipate transaminase | 2-oxoadipic acid + L-glutamate → 2-oxoglutarate + L-2-aminoadipate | cytoplasm | 2.6.1.39, 2.6.1.57, 2.6.1.7 | ARO8 or BNA3 | -
phenylalanine transaminase | 2-oxoglutarate + L-phenylalanine → keto-phenylpyruvate + L-glutamate | cytoplasm | 2.6.1.39, 2.6.1.57 | ARO8 | -
phenylalanine transaminase (reversible) | keto-phenylpyruvate + L-glutamate → 2-oxoglutarate + L-phenylalanine | cytoplasm | 2.6.1.39, 2.6.1.57 | ARO8 | -
tryptophan transaminase | 2-oxoglutarate + L-tryptophan → indole-3-pyruvate + L-glutamate | cytoplasm | 2.6.1.39, 2.6.1.57 | ARO8 | -
tyrosine transaminase | 3-(4-hydroxyphenyl)pyruvate + L-glutamate → 2-oxoglutarate + L-tyrosine | cytoplasm | 2.6.1.39, 2.6.1.57 | ARO8 | -
2-aminoadipate transaminase (reversible) | 2-oxoglutarate + L-2-aminoadipate → 2-oxoadipic acid + L-glutamate | cytoplasm | 2.6.1.39, 2.6.1.57, 2.6.1.7 | ARO8 or BNA3 | -
tyrosine transaminase (reversible) | 2-oxoglutarate + L-tyrosine → 3-(4-hydroxyphenyl)pyruvate + L-glutamate | cytoplasm | 2.6.1.39, 2.6.1.57 | ARO8 | -

Subsystem: Ubiquinone and other terpenoid-quinone biosynthesis